Alanine and Aspartate Metabolism in Porphyrobacter dokdonensis DSW 74
Subsystem of EMBL GEMs Porphyrobacter dokdonensis DSW 74, a genome-scale metabolic model of Porphyrobacter dokdonensis DSW 74. It holds 8 reactions and 9 genes.
The model file names no subsystems; reactions are grouped by the subsystem or pathway that their identifiers have in BiGG, VMH, KEGG or MetaCyc, so a group may be only a fragment of its pathway.

1. Alanine racemase, EC 5.1.1.1
   L-Alanine ⇌ D-Alanine  (cytosol)
   Genes: WP_068862397.1

2. L-alanine transaminase, EC 2.6.1.2
   2-Oxoglutarate + L-Alanine ⇌ L-Glutamate + Pyruvate  (cytosol)
   Genes: WP_068865565.1

3. Aspartate transaminase, EC 2.6.1.1
   2-Oxoglutarate + L-Aspartate ⇌ L-Glutamate + Oxaloacetate  (cytosol)
   Genes: WP_068864903.1

4. L-asparaginase, EC 3.5.1.38
   L-Asparagine + H2O → L-Aspartate + Ammonium  (periplasm)
   Genes: WP_068862585.1

5. L-asparaginase, EC 3.5.1.38
   L-Asparagine + H2O → L-Aspartate + Ammonium  (cytosol)
   Genes: WP_068862585.1 or WP_068865177.1 or WP_084439885.1

6. Asparagine synthase (glutamine-hydrolysing), EC 6.3.5.4
   L-Aspartate + ATP + L-Glutamine + H2O → AMP + L-Asparagine + L-Glutamate + H+ + Diphosphate  (cytosol)
   Genes: WP_068862297.1 or WP_068863812.1

7. Asparagine synthetase, EC 6.3.1.1
   L-Aspartate + ATP + Ammonium → AMP + L-Asparagine + H+ + Diphosphate  (cytosol)
   Genes: WP_068862585.1

8. L-aspartate oxidase, EC 1.4.3.2
   L-Aspartate + H2O + O2 → Hydrogen peroxide + Ammonium + Oxaloacetate  (cytosol)
   Genes: WP_068863514.1

Genes: WP_068862397.1, WP_068865565.1, WP_068862585.1, WP_068865177.1, WP_084439885.1, WP_068862297.1, WP_068863812.1, WP_068863514.1, WP_068864903.1